Pathway: beta-Alanine metabolism - Aneurinibacillus thermoaerophilus
KEGG pathway athe00410
Organism: Aneurinibacillus thermoaerophilus (Prokaryotes > Bacteria > Bacilli > Aneurinibacillus)
Genes are placed on KEGG's reference pathway by orthology. The organism may not use every step.
Class: Metabolism > Metabolism of other amino acids

Reactions
Propanoyl-CoA <=> Propenoyl-CoA. Electron-transferring flavoprotein + Propanoyl-CoA <=> Reduced electron-transferring flavoprotein + Propenoyl-CoA (R04432, EC 1.3.8.1). Catalysed by butyryl-CoA dehydrogenase: K3F53_17715.
Propenoyl-CoA <=> 3-Hydroxypropionyl-CoA. 3-Hydroxypropionyl-CoA <=> Propenoyl-CoA + H2O (R03045, EC 4.2.1.17). Catalysed by enoyl-CoA hydratase: K3F53_10730.
3-Oxopropanoate => Acetyl-CoA. 3-Oxopropanoate + CoA + NAD+ <=> Acetyl-CoA + CO2 + NADH + H+ (R00705, EC 1.2.1.18, 1.2.1.27). Catalysed by malonate-semialdehyde dehydrogenase (acetylating) / methylmalonate-semialdehyde dehydrogenase: K3F53_10355.
3-Oxopropanoate => Acetyl-CoA. 3-Oxopropanoate + CoA + NADP+ <=> Acetyl-CoA + CO2 + NADPH + H+ (R00706, EC 1.2.1.18). Catalysed by malonate-semialdehyde dehydrogenase (acetylating) / methylmalonate-semialdehyde dehydrogenase: K3F53_10355.
beta-Alanine <=> 3-Oxopropanoate. beta-Alanine + 2-Oxoglutarate <=> 3-Oxopropanoate + L-Glutamate (R00908, EC 2.6.1.19). Catalysed by 4-aminobutyrate aminotransferase: K3F53_03050, K3F53_07720; 4-aminobutyrate aminotransferase / (S)-3-amino-2-methylpropionate transaminase / 5-aminovalerate transaminase: gabT (K3F53_03285), gabT (K3F53_06095).
beta-Alanine => Pantothenate. ATP + (R)-Pantoate + beta-Alanine <=> AMP + Diphosphate + Pantothenate (R02473, EC 6.3.2.1). Catalysed by pantoate--beta-alanine ligase: panC (K3F53_06740).
L-Aspartate => beta-Alanine. L-Aspartate <=> beta-Alanine + CO2 (R00489, EC 4.1.1.11). Catalysed by aspartate 1-decarboxylase: panD (K3F53_06745).
3-Ureidopropionate <=> beta-Alanine. 3-Ureidopropionate + H2O <=> beta-Alanine + CO2 + Ammonia (R00905, EC 3.5.1.6). Catalysed by beta-ureidopropionase / N-carbamoyl-L-amino-acid hydrolase: K3F53_10395.
3-Aminopropanal => beta-Alanine. 3-Aminopropanal + NAD+ + H2O <=> beta-Alanine + NADH + H+ (R00904, EC 1.2.1.3). Catalysed by aldehyde dehydrogenase (NAD+): K3F53_05820, K3F53_09405.
4-Aminobutyraldehyde => 4-Aminobutanoate. 4-Aminobutyraldehyde + NAD+ + H2O <=> 4-Aminobutanoate + NADH + H+ (R02549, EC 1.2.1.3). Catalysed by aldehyde dehydrogenase (NAD+): K3F53_05820, K3F53_09405.
